MapMan bin: Phytohormone action > auxin > conjugation and degradation > indole-3-acetic acid dioxygenase
Species: Aegilops tauschii
Database: MapMan bin assignment (PLAZA 5.0)
Identifier: 11.2.3.4
Parent bin: Phytohormone action > auxin > conjugation and degradation

Genes assigned to this bin (3):
- AET2Gv20756600
- AET6Gv20551900
- AET7Gv21108800
